Organism: Amborella trichopoda
Source: MapMan bin assignment (PLAZA 5.0)

Genes assigned to this bin (2):
- ATR0737G001
- ATR0737G184

MapMan bin: Solute transport > channels > VIC superfamily > voltage-gated calcium cation channel (TPC)
Identifier: 24.3.2.1
Parent bin: Solute transport > channels > VIC superfamily
